Organism: Geobacillus stearothermophilus. Proteins placed by automatic annotation (unreviewed entries).

Member: glycine hydroxymethyltransferase (EC 2.1.2.1). Genes: glyA (Q7SIB6)
  (6R)-5,10-methylene-5,6,7,8-tetrahydrofolate + glycine + H2O = (6S)-5,6,7,8-tetrahydrofolate + L-serine [RHEA:15481]

Pathway: tetrahydrofolate interconversion (one-carbon metabolism) in Geobacillus stearothermophilus.
